Organism: Oryzias melastigma. Proteins placed by automatic annotation (unreviewed entries).

Member: cholesterol 7-desaturase (EC 1.14.19.21). Genes: ENSOMEG00000014378.1 (A0A3B3DJE0)
  cholesterol + NADPH + O2 + H(+) = 7-dehydrocholesterol + NADP(+) + 2 H2O [RHEA:45024]
  cholesterol + NADH + O2 + H(+) = 7-dehydrocholesterol + NAD(+) + 2 H2O [RHEA:51644]

Pathway: dafachronic acid biosynthesis (steroid hormone biosynthesis) in Oryzias melastigma.
